3,4-dihydroxybenzoate biosynthesis in Actinoplanes xinjiangensis

Class: Aromatic compound metabolism. Proteins placed by automatic annotation (unreviewed entries).

Sub-pathway: 3,4-dihydroxybenzoate from 3-dehydroquinate
Step 2 of 2: 3-dehydroshikimate dehydratase (EC 4.2.1.118). Genes: BC793_119116 (A0A316F8A7), BC793_102575 (A0A316FTY4)
  3-dehydroshikimate = 3,4-dihydroxybenzoate + H2O [RHEA:24848]
